L-lysine degradation via saccharopine pathway in Kushneria sinocarnis

Class: Amino-acid degradation. Proteins placed by automatic annotation (unreviewed entries).

Sub-pathway: glutaryl-CoA from L-lysine
Step 6 of 6: dihydrolipoyllysine-residue succinyltransferase (EC 2.3.1.61). Genes: C7446_2476 (A0A420WUD0)
  N(6)-[(R)-dihydrolipoyl]-L-lysyl-[protein] + succinyl-CoA = N(6)-[(R)-S(8)-succinyldihydrolipoyl]-L-lysyl-[protein] + CoA [RHEA:15213]
